KBase model GCF_001078055.1: Fatty acid biosynthesis
Organism: Rufibacter radiotolerans
21 reactions and 19 genes.
The model file names no subsystems; reactions are grouped by the subsystem or pathway that their identifiers have in BiGG, VMH, KEGG or MetaCyc, so a group may be only a fragment of its pathway.

- ATP + H2CO3 + Holo-[carboxylase] <=> ADP + Phosphate + H+ + Carboxybiotin-carboxyl-carrier protein in the cytosol. biotin-carboxyl-carrier-protein:carbon-dioxide ligase (ADP-forming) (EC 6.3.4.14), encoded by TH63_RS05495 and TH63_RS05490.
- CoA + H+ + hexadecanoyl-acp <=> Palmitoyl-CoA + ACP in the cytosol. [Acyl-carrier-protein] acetyltransferase, encoded by TH63_RS10445.
- H+ + Malonyl-CoA + ACP <=> CoA + Malonyl-acyl-carrierprotein- in the cytosol. Malonyl-CoA:[acyl-carrier-protein] S-malonyltransferase (EC 2.3.1.39, 2.3.1.85, 2.3.1.86), encoded by TH63_RS10445.
- Butyryl-ACP + Malonyl-acyl-carrierprotein- => CO2 + 3-Oxohexanoyl-[acp] + ACP in the cytosol. butyryl-[acyl-carrier protein]:malonyl-[acyl-carrier-protein] C-acyltransferase (decarboxylating) (EC 2.3.1.179, 2.3.1.180, 2.3.1.41), encoded by TH63_RS07230 and TH63_RS02545 and TH63_RS09550 and TH63_RS06410 and TH63_RS05505.
- NADP + D-3-Hydroxyhexanoyl-[acp] <=> NADPH + 3-Oxohexanoyl-[acp] in the cytosol. (3R)-3-Hydroxyhexanoyl-[acyl-carrier-protein]:NADP+ oxidoreductase (EC 1.1.1.100, 2.3.1.85, 2.3.1.86), encoded by TH63_RS01770 and TH63_RS17995 and TH63_RS15045 and TH63_RS09300 and TH63_RS03095 and TH63_RS05275 and TH63_RS06365 and TH63_RS16315 and TH63_RS03725 and TH63_RS03300.
- Acetyl-CoA + ACP <=> CoA + Acetyl-ACP in the cytosol. acetyl-CoA:[acyl-carrier-protein] S-acetyltransferase (EC 2.3.1.179, 2.3.1.180, 2.3.1.38), encoded by TH63_RS07230 and TH63_RS02545 and TH63_RS09550 and TH63_RS06410 and TH63_RS05505.
- Malonyl-acyl-carrierprotein- + Acetyl-ACP => CO2 + Acetoacetyl-ACP + ACP in the cytosol. Acyl-[acyl-carrier-protein]:malonyl-[acyl-carrier-protein] C-acyltransferase (decarboxylating) (EC 2.3.1.179, 2.3.1.180, 2.3.1.41), encoded by TH63_RS07230 and TH63_RS02545 and TH63_RS09550 and TH63_RS06410 and TH63_RS05505.
- NADP + (R)-3-Hydroxybutanoyl-[acyl-carrier protein] <=> NADPH + Acetoacetyl-ACP in the cytosol. (3R)-3-Hydroxybutanoyl-[acyl-carrier protein]:NADP+ oxidoreductase (EC 1.1.1.100, 2.3.1.85, 2.3.1.86), encoded by TH63_RS01770 and TH63_RS15045 and TH63_RS17995 and TH63_RS09300 and TH63_RS03095 and TH63_RS05275 and TH63_RS06365 and TH63_RS16315 and TH63_RS03725 and TH63_RS03300.
- H2O + 2 NADP + CO2 + Myristoyl-ACP + ACP => 2 NADPH + 2 H+ + Dodecanoyl-ACP + Malonyl-acyl-carrierprotein- in the cytosol. fatty-acyl-ACP synthase (n-C14:0ACP), mitochondrial, no gene assigned.
- Dodecanoyl-ACP + Malonyl-acyl-carrierprotein- => CO2 + 3-oxotetradecanoyl-acp + ACP in the cytosol. dodecanoyl-[acyl-carrier-protein]:malonyl-[acyl-carrier-protein] C-acyltransferase (decarboxylating) (EC 2.3.1.179, 2.3.1.180, 2.3.1.41), encoded by TH63_RS07230 and TH63_RS02545 and TH63_RS09550 and TH63_RS06410 and TH63_RS05505.
- NADP + HMA <=> NADPH + 3-oxotetradecanoyl-acp in the cytosol. (3R)-3-Hydroxytetradecanoyl-[acyl-carrier-protein]:NADP+ oxidoreductase (EC 1.1.1.100, 2.3.1.85, 2.3.1.86), encoded by TH63_RS01770 and TH63_RS17995 and TH63_RS15045 and TH63_RS09300 and TH63_RS03095 and TH63_RS05275 and TH63_RS06365 and TH63_RS16315 and TH63_RS03725 and TH63_RS03300.
- H+ + Hexanoyl-ACP + Malonyl-acyl-carrierprotein- => CO2 + 3-oxooctanoyl-acp + ACP in the cytosol. hexanoyl-[acyl-carrier protein]:malonyl-[acyl-carrier-protein] C-acyltransferase (decarboxylating) (EC 2.3.1.179, 2.3.1.180, 2.3.1.41), encoded by TH63_RS07230 and TH63_RS02545 and TH63_RS09550 and TH63_RS06410 and TH63_RS05505.
- NADP + (R)-3-Hydroxyoctanoyl-[acyl-carrier protein] <=> NADPH + H+ + 3-oxooctanoyl-acp in the cytosol. (3R)-3-Hydroxyoctanoyl-[acyl-carrier-protein]:NADP+ oxidoreductase (EC 1.1.1.100, 2.3.1.85, 2.3.1.86), encoded by TH63_RS01770 and TH63_RS15045 and TH63_RS17995 and TH63_RS09300 and TH63_RS03095 and TH63_RS05275 and TH63_RS06365 and TH63_RS16315 and TH63_RS03725 and TH63_RS03300.
- Decanoyl-ACP + Malonyl-acyl-carrierprotein- => CO2 + 3-oxododecanoyl-acp + ACP in the cytosol. Decanoyl-[acyl-carrier protein]:malonyl-[acyl-carrier-protein] C-acyltransferase (decarboxylating) (EC 2.3.1.179, 2.3.1.180, 2.3.1.41), encoded by TH63_RS07230 and TH63_RS02545 and TH63_RS09550 and TH63_RS06410 and TH63_RS05505.
- NADP + D-3-Hydroxydodecanoyl-[acp] <=> NADPH + 3-oxododecanoyl-acp in the cytosol. (3R)-3-Hydroxydodecanoyl-[acyl-carrier-protein]:NADP+ oxidoreductase (EC 1.1.1.100, 2.3.1.85, 2.3.1.86), encoded by TH63_RS01770 and TH63_RS15045 and TH63_RS17995 and TH63_RS09300 and TH63_RS03095 and TH63_RS05275 and TH63_RS06365 and TH63_RS16315 and TH63_RS03725 and TH63_RS03300.
- Myristoyl-ACP + Malonyl-acyl-carrierprotein- => CO2 + 3-oxohexadecanoyl-acp + ACP in the cytosol. Tetradecanoyl-[acyl-carrier protein]:malonyl-[acyl-carrier-protein] C-acyltransferase (decarboxylating) (EC 2.3.1.179, 2.3.1.180, 2.3.1.41), encoded by TH63_RS07230 and TH63_RS02545 and TH63_RS09550 and TH63_RS06410 and TH63_RS05505.
- NADP + R-3-hydroxypalmitoyl-acyl-carrierprotein- <=> NADPH + 3-oxohexadecanoyl-acp in the cytosol. (3R)-3-Hydroxypalmitoyl-[acyl-carrier-protein]:NADP+ oxidoreductase (EC 1.1.1.100, 2.3.1.85, 2.3.1.86), encoded by TH63_RS01770 and TH63_RS15045 and TH63_RS17995 and TH63_RS09300 and TH63_RS03095 and TH63_RS05275 and TH63_RS06365 and TH63_RS16315 and TH63_RS03725 and TH63_RS03300.
- Octanoyl-ACP + Malonyl-acyl-carrierprotein- => CO2 + 3-oxodecanoyl-acp + ACP in the cytosol. Octanoyl-[acyl-carrier protein]:malonyl-[acyl-carrier-protein] C-acyltransferase (decarboxylating) (EC 2.3.1.179, 2.3.1.180, 2.3.1.41), encoded by TH63_RS07230 and TH63_RS02545 and TH63_RS09550 and TH63_RS06410 and TH63_RS05505.
- NADP + (R)-3-Hydroxydecanoyl-[acyl-carrier protein] <=> NADPH + H+ + 3-oxodecanoyl-acp in the cytosol. (3R)-3-Hydroxydecanoyl-[acyl-carrier-protein]:NADP+ oxidoreductase (EC 1.1.1.100, 2.3.1.85, 2.3.1.86), encoded by TH63_RS01770 and TH63_RS17995 and TH63_RS15045 and TH63_RS09300 and TH63_RS03095 and TH63_RS05275 and TH63_RS06365 and TH63_RS16315 and TH63_RS03725 and TH63_RS03300.
- ATP + CoA + hexadecenoate => PPi + AMP + Hexadecenoyl-CoA in the cytosol. fatty-acid--CoA ligase (hexadecenoate), peroxisomal, encoded by TH63_RS19310.
- ATP + CoA + Palmitate => PPi + AMP + H+ + Palmitoyl-CoA in the cytosol. Palmitate:CoA ligase (AMP-forming) (EC 6.2.1.3), encoded by TH63_RS19310.

Genes: TH63_RS07230, TH63_RS02545, TH63_RS09550, TH63_RS06410, TH63_RS05505, TH63_RS05495, TH63_RS05490, TH63_RS10445, TH63_RS01770, TH63_RS15045, TH63_RS17995, TH63_RS09300, TH63_RS03095, TH63_RS05275, TH63_RS06365, TH63_RS16315, TH63_RS03725, TH63_RS03300, TH63_RS19310